CDP-diacylglycerol biosynthesis in Thermodesulfatator indicus DSM 15286

Class: Phospholipid metabolism. Proteins placed by automatic annotation (unreviewed entries).

Sub-pathway: CDP-diacylglycerol from sn-glycerol 3-phosphate
Step 3 of 3: phosphatidate cytidylyltransferase (EC 2.7.7.41). Genes: Thein_2090 (F8ADC3)
  a 1,2-diacyl-sn-glycero-3-phosphate + CTP + H(+) = a CDP-1,2-diacyl-sn-glycerol + diphosphate [RHEA:16229]
